MapMan bin: RNA biosynthesis > RNA polymerase II-dependent transcription > SPT4/5 transcription elongation factor complex > SPT5 component
Species: Ostreococcus lucimarinus
Database: MapMan bin assignment (Mercator4 X4, Ensembl Plants 39)
Identifier: 15.3.4.2
Parent bin: RNA biosynthesis > RNA polymerase II-dependent transcription > SPT4/5 transcription elongation factor complex

Genes assigned to this bin (1):
- GTA3501 (hypothetical protein)
